# Folate transport and metabolism - Herpailurus yagouaroundi (jaguarundi)
KEGG pathway pyu04981
Organism: Herpailurus yagouaroundi (jaguarundi) (Eukaryotes > Animals > Mammals > Carnivora)
Derived from the reference map by orthology, which does not show that the pathway is active here.
Class: Organismal Systems > Digestive system

Genes
  DHFR (121013894): dihydrofolate reductase [K00287; EC 1.5.1.3]
  MTHFD1 (121031892): C-1-tetrahydrofolate synthase, cytoplasmic [K00288; EC 1.5.1.5, 3.5.4.9, 6.3.4.3]
  BHMT (121014017): betaine--homocysteine S-methyltransferase 1 isoform X1 [K00544; EC 2.1.1.5]
  121014033: LOW QUALITY PROTEIN: S-methylmethionine--homocysteine S-methyltransferase BHMT2-like [K00547; EC 2.1.1.10]
  MTR (121023202): methionine synthase isoform X1 [K00548; EC 2.1.1.13]
  TYMS (121033127): thymidylate synthase [K00560; EC 2.1.1.45]
  SHMT1 (121015818): serine hydroxymethyltransferase, cytosolic [K00600; EC 2.1.2.1]
  SHMT2 (121040887): serine hydroxymethyltransferase, mitochondrial isoform X1 [K00600; EC 2.1.2.1]
  FPGS (121035030): folylpolyglutamate synthase [K01930; EC 6.3.2.17]
  MTHFS (121042211): 5-formyltetrahydrofolate cyclo-ligase [K01934; EC 6.3.3.2]
  121038851: solute carrier organic anion transporter family member 1B3-like isoform X1 [K05043]
  ABCC1 (121019816): multidrug resistance-associated protein 1 [K05665; EC 7.6.2.3]
  ABCC2 (121037100): canalicular multispecific organic anion transporter 1 isoform X1 [K05666]
  ABCC3 (121045168): LOW QUALITY PROTEIN: ATP-binding cassette sub-family C member 3 [K05667]
  ABCC5 (121034067): multidrug resistance-associated protein 5 isoform X1 [K05668]
  ABCC4 (121037793): multidrug resistance-associated protein 4 isoform X1 [K05673]
  ABCG2 (121032805): broad substrate specificity ATP-binding cassette transporter ABCG2 isoform X1 [K05681]
  SLC22A6 (121023996): solute carrier family 22 member 6 isoform X1 [K08203]
  SLC22A8 (121023726): LOW QUALITY PROTEIN: solute carrier family 22 member 8 [K08205]
  121039230: folate receptor beta-like [K13649]
  121039231: folate receptor beta-like [K13649]
  FOLR1 (121039232): folate receptor alpha-like [K13649]
  SLCO2B1 (121039283): solute carrier organic anion transporter family member 2B1 isoform X1 [K14352]
  FOLH1 (121039399): putative N-acetylated-alpha-linked acidic dipeptidase isoform X1 [K14592; EC 3.4.17.21]
  SLC19A1 (121035846): reduced folate transporter isoform X1 [K14609]
  SLC46A1 (121017186): proton-coupled folate transporter [K14613]
  MTHFR (121021216): methylenetetrahydrofolate reductase (NADPH) [K25004; EC 1.5.1.53]
